Aminoacyl-tRNA biosynthesis - Ketogulonicigenium robustum
KEGG pathway kro00970
Organism: Ketogulonicigenium robustum (Prokaryotes > Bacteria > Alphaproteobacteria > Ketogulonicigenium)
Derived from the reference map by orthology, which does not show that the pathway is active here.
Class: Genetic Information Processing > Translation

Reactions:
* L-Tyrosine => L-Tyrosyl-tRNA(Tyr). ATP + L-Tyrosine + tRNA(Tyr) <=> AMP + Diphosphate + L-Tyrosyl-tRNA(Tyr) (R02918, EC 6.1.1.1). Catalysed by tyrosyl-tRNA synthetase: tyrS (BVG79_01704).
* L-Alanine => L-Alanyl-tRNA. ATP + L-Alanine + tRNA(Ala) <=> AMP + Diphosphate + L-Alanyl-tRNA (R03038, EC 6.1.1.7). Catalysed by alanyl-tRNA synthetase: alaS (BVG79_01036).
* L-Arginine => L-Arginyl-tRNA(Arg). ATP + L-Arginine + tRNA(Arg) <=> AMP + Diphosphate + L-Arginyl-tRNA(Arg) (R03646, EC 6.1.1.19). Catalysed by arginyl-tRNA synthetase: argS (BVG79_01868).
* L-Asparaginyl-tRNA(Asn) => L-Aspartyl-tRNA(Asn). L-Asparaginyl-tRNA(Asn) + L-Glutamate + Orthophosphate + ADP <=> L-Aspartyl-tRNA(Asn) + L-Glutamine + ATP + H2O (R04212, EC 6.3.5.6). Catalysed by aspartyl-tRNA(Asn)/glutamyl-tRNA(Gln) amidotransferase subunit A: amiE (BVG79_01149), gatA (BVG79_02099), gatA (BVG79_02389); aspartyl-tRNA(Asn)/glutamyl-tRNA(Gln) amidotransferase subunit B: gatB (BVG79_01452); aspartyl-tRNA(Asn)/glutamyl-tRNA(Gln) amidotransferase subunit C: gatC (BVG79_02097).
* L-Cysteine => L-Cysteinyl-tRNA(Cys). ATP + L-Cysteine + tRNA(Cys) <=> AMP + Diphosphate + L-Cysteinyl-tRNA(Cys) (R03650, EC 6.1.1.16). Catalysed by cysteinyl-tRNA synthetase: cysS (BVG79_00837).
* Glutaminyl-tRNA => L-Glutamyl-tRNA(Gln). Glutaminyl-tRNA + L-Glutamate + Orthophosphate + ADP <=> L-Glutamyl-tRNA(Gln) + L-Glutamine + ATP + H2O (R03905, EC 6.3.5.7). Catalysed by aspartyl-tRNA(Asn)/glutamyl-tRNA(Gln) amidotransferase subunit A: amiE, gatA; aspartyl-tRNA(Asn)/glutamyl-tRNA(Gln) amidotransferase subunit B: gatB; aspartyl-tRNA(Asn)/glutamyl-tRNA(Gln) amidotransferase subunit C: gatC.
* Glycine => Glycyl-tRNA(Gly). ATP + Glycine + tRNA(Gly) <=> AMP + Diphosphate + Glycyl-tRNA(Gly) (R03654, EC 6.1.1.14). Catalysed by glycyl-tRNA synthetase alpha chain: glyQ (BVG79_01669); glycyl-tRNA synthetase beta chain: glyS (BVG79_01667).
* L-Histidine => L-Histidyl-tRNA(His). ATP + L-Histidine + tRNA(His) <=> AMP + Diphosphate + L-Histidyl-tRNA(His) (R03655, EC 6.1.1.21). Catalysed by histidyl-tRNA synthetase: hisS (BVG79_01762).
* L-Isoleucine => L-Isoleucyl-tRNA(Ile). ATP + L-Isoleucine + tRNA(Ile) <=> AMP + Diphosphate + L-Isoleucyl-tRNA(Ile) (R03656, EC 6.1.1.5). Catalysed by isoleucyl-tRNA synthetase: ileS (BVG79_01485).
* L-Leucine => L-Leucyl-tRNA. ATP + L-Leucine + tRNA(Leu) <=> AMP + Diphosphate + L-Leucyl-tRNA (R03657, EC 6.1.1.4). Catalysed by leucyl-tRNA synthetase: leuS (BVG79_02413).
* L-Lysine => L-Lysyl-tRNA. ATP + L-Lysine + tRNA(Lys) <=> AMP + Diphosphate + L-Lysyl-tRNA (R03658, EC 6.1.1.6). Catalysed by lysyl-tRNA synthetase, class I: lysK (BVG79_00664).
* L-Methionine => L-Methionyl-tRNA. ATP + L-Methionine + tRNA(Met) <=> AMP + Diphosphate + L-Methionyl-tRNA (R03659, EC 6.1.1.10). Catalysed by methionyl-tRNA synthetase: metG (BVG79_00801).
* L-Methionyl-tRNA + 10-Formyltetrahydrofolate <=> Tetrahydrofolate + N-Formylmethionyl-tRNA (R03940, EC 2.1.2.9). Catalysed by methionyl-tRNA formyltransferase: fmt (BVG79_00427).
* L-Phenylalanine => L-Phenylalanyl-tRNA(Phe). ATP + L-Phenylalanine + tRNA(Phe) <=> AMP + Diphosphate + L-Phenylalanyl-tRNA(Phe) (R03660, EC 6.1.1.20). Catalysed by phenylalanyl-tRNA synthetase alpha chain: pheS (BVG79_00229); phenylalanyl-tRNA synthetase beta chain: pheT (BVG79_00230).
* L-Proline => L-Prolyl-tRNA(Pro). ATP + L-Proline + tRNA(Pro) <=> AMP + Diphosphate + L-Prolyl-tRNA(Pro) (R03661, EC 6.1.1.15). Catalysed by prolyl-tRNA synthetase: proS (BVG79_00634).
* L-Serine => L-Seryl-tRNA(Ser). ATP + L-Serine + tRNA(Ser) <=> AMP + Diphosphate + L-Seryl-tRNA(Ser) (R03662, EC 6.1.1.11). Catalysed by seryl-tRNA synthetase: serS (BVG79_01209).
* L-Threonine => L-Threonyl-tRNA(Thr). ATP + L-Threonine + tRNA(Thr) <=> AMP + Diphosphate + L-Threonyl-tRNA(Thr) (R03663, EC 6.1.1.3). Catalysed by threonyl-tRNA synthetase: thrS (BVG79_00579).
* L-Tryptophan => L-Tryptophanyl-tRNA(Trp). ATP + L-Tryptophan + tRNA(Trp) <=> AMP + Diphosphate + L-Tryptophanyl-tRNA(Trp) (R03664, EC 6.1.1.2). Catalysed by tryptophanyl-tRNA synthetase: trpS (BVG79_00642).
* L-Valine => L-Valyl-tRNA(Val). ATP + L-Valine + tRNA(Val) <=> AMP + Diphosphate + L-Valyl-tRNA(Val) (R03665, EC 6.1.1.9). Catalysed by valyl-tRNA synthetase: valS (BVG79_01809).
* L-Aspartate => L-Aspartyl-tRNA(Asp). tRNA(Asp) + L-Aspartate + ATP <=> L-Aspartyl-tRNA(Asp) + Diphosphate + AMP (R05577, EC 6.1.1.12). Catalysed by aspartyl-tRNA synthetase: aspS (BVG79_00251).
* L-Glutamate => L-Glutamyl-tRNA(Glu). tRNA(Glu) + L-Glutamate + ATP <=> L-Glutamyl-tRNA(Glu) + Diphosphate + AMP (R05578, EC 6.1.1.17). Catalysed by glutamyl-tRNA synthetase: gltX (BVG79_00657), gltX (BVG79_01711).
* L-Serine => L-Seryl-tRNA(Sec). ATP + L-Serine + tRNA(Sec) <=> AMP + Diphosphate + L-Seryl-tRNA(Sec) (R08218, EC 6.1.1.11). Catalysed by seryl-tRNA synthetase: serS.

Other genes on the map:
* BVG79_t0001: tRNA-Ala [K14218]
* BVG79_t0006: tRNA-Ala [K14218]
* BVG79_t0012: tRNA-Ala [K14218]
* BVG79_t0017: tRNA-Ala [K14218]
* BVG79_t0020: tRNA-Ala [K14218]
* BVG79_t0027: tRNA-Ala [K14218]
* BVG79_t0042: tRNA-Ala [K14218]
* BVG79_t0051: tRNA-Ala [K14218]
* BVG79_t0034: tRNA-Arg [K14219]
* BVG79_t0057: tRNA-Arg [K14219]
* BVG79_t0058: tRNA-Arg [K14219]
* BVG79_t0061: tRNA-Arg [K14219]
* BVG79_t0032: tRNA-Asn [K14220]
* BVG79_t0033: tRNA-Asn [K14220]
* BVG79_t0038: tRNA-Asp [K14221]
* BVG79_t0039: tRNA-Asp [K14221]
* BVG79_t0024: tRNA-Cys [K14222]
* BVG79_t0005: tRNA-Gln [K14223]
* BVG79_t0055: tRNA-Glu [K14224]
* BVG79_t0056: tRNA-Glu [K14224]
* BVG79_t0036: tRNA-Gly [K14225]
* BVG79_t0043: tRNA-Gly [K14225]
* BVG79_t0044: tRNA-Gly [K14225]
* BVG79_t0047: tRNA-Gly [K14225]
* BVG79_t0050: tRNA-His [K14226]
* BVG79_t0002: tRNA-Ile [K14227]
* BVG79_t0007: tRNA-Ile [K14227]
* BVG79_t0013: tRNA-Ile [K14227]
* BVG79_t0018: tRNA-Ile [K14227]
* BVG79_t0021: tRNA-Ile [K14227]
* BVG79_t0041: tRNA-Ile [K14227]
* BVG79_t0046: tRNA-Leu [K14228]
* BVG79_t0048: tRNA-Leu [K14228]
* BVG79_t0049: tRNA-Leu [K14228]
* BVG79_t0053: tRNA-Leu [K14228]
* BVG79_t0054: tRNA-Leu [K14228]
* BVG79_t0009: tRNA-Lys [K14229]
* BVG79_t0010: tRNA-Lys [K14229]
* BVG79_t0003: tRNA-Met [K14230]
* BVG79_t0008: tRNA-Met [K14230]
* BVG79_t0011: tRNA-Met [K14230]
* BVG79_t0014: tRNA-Met [K14230]
* BVG79_t0019: tRNA-Met [K14230]
* BVG79_t0022: tRNA-Met [K14230]
* BVG79_t0029: tRNA-Met [K14230]
* BVG79_t0040: tRNA-Met [K14230]
* BVG79_t0015: tRNA-Phe [K14231]
* BVG79_t0016: tRNA-Pro [K14232]
* BVG79_t0026: tRNA-Pro [K14232]
* BVG79_t0035: tRNA-Pro [K14232]
* BVG79_t0004: tRNA-Ser [K14233]
* BVG79_t0023: tRNA-Ser [K14233]
* BVG79_t0028: tRNA-Ser [K14233]
* BVG79_t0037: tRNA-Ser [K14233]
* BVG79_t0025: tRNA-Thr [K14234]
* BVG79_t0045: tRNA-Thr [K14234]
* BVG79_t0060: tRNA-Thr [K14234]
* BVG79_t0059: tRNA-Trp [K14235]
* BVG79_t0030: tRNA-Val [K14237]
* BVG79_t0031: tRNA-Val [K14237]
* BVG79_t0052: tRNA-Val [K14237]
